MapMan bin: Photosynthesis > photophosphorylation > photosystem I > LHC-I complex > component LHCa6
Species: Oryza sativa Japonica Group
Database: MapMan bin assignment (MapMan store resource 541)
Identifier: 1.1.4.1.6
Parent bin: Photosynthesis > photophosphorylation > photosystem I > LHC-I complex

Genes assigned to this bin (1):
- LOC4347166 (photosystem I chlorophyll a/b-binding protein 6, chloroplastic)
